A KEGG organism pathway
Organism: Melioribacter roseus (Prokaryotes > Bacteria > Ignavibacteriota > Melioribacter)
Genes are placed on KEGG's reference pathway by orthology. The organism may not use every step.

## Interactions and regulation (reference wiring, genes placed by orthology)
MROS_0482 [acrA]/MROS_1252 [acrA]/MROS_1257 [acrA] binds MROS_0481 [acrB]/MROS_1253 [acrB].
The complex of MROS_0482 [acrA]/MROS_1252 [acrA]/MROS_1257 [acrA] + MROS_0481 [acrB]/MROS_1253 [acrB] binds MROS_0483 [tolC] group (MROS_0483 [tolC], MROS_1251 [tolC], MROS_1941 [tolC], MROS_2280 [tolC]).
MROS_1879 [lpxA] activates KDO2-lipid A.

## Genes
MROS_0329: cell wall hydrolase/autolysin [K01448; EC 3.5.1.28]
MROS_0673: N-acetylmuramoyl-L-alanine amidase [K01448; EC 3.5.1.28]
MROS_2599: Trypsin-like serine protease [K04771; EC 3.4.21.107]
MROS_2696: Serine protease [K04771; EC 3.4.21.107]
MROS_0482: efflux transporter, RND family, MFP subunit [K03585]
MROS_1252: cation efflux system protein [K03585]
MROS_1257: RND family efflux transporter MFP subunit [K03585]
MROS_0481: acriflavin resistance protein [K18138]
MROS_1253: Cation/multidrug efflux pump [K18138]
MROS_0483: outer membrane efflux protein [K12340]
MROS_1251: outer membrane efflux protein [K12340]
MROS_1941: type I secretion outer membrane protein [K12340]
MROS_2280: outer membrane efflux protein [K12340]
MROS_1879: UDP-N-acetylglucosamine acyltransferase [K00677; EC 2.3.1.129]

The pathway described above: Cationic antimicrobial peptide (CAMP) resistance - Melioribacter roseus
KEGG pathway mro01503
Class: Human Diseases > Drug resistance: antimicrobial

Cationic antimicrobial peptides (CAMPs) play an important role in host defense against microbial infection and are key components of the innate immune response. These are found among all classes of life ranging from prokaryotes to humans. In addition to the natural peptides, thousands of synthetic variants have been produced. CAMPs weaken the integrity of the bacterial inner and outer membranes and subsequently kill bacterial cells. On the other hand, bacteria have developed a number of mechanisms against CAMPs. These resistance mechanisms include decreased affinity to CAMPs by substitution of anionic cell surface constituents with cationic molecules; biosynthesis and crosslinking of cell envelope components; external trapping mechanisms that bind or neutralize the CAMPs by direct secretion of proteins, or the release of CAMPs binding molecules from the host cell surface; membrane efflux pumps; and production of peptidases.
